(R)-pantothenate biosynthesis in Shewanella piezotolerans WP3

Class: Cofactor biosynthesis. Proteins placed by automatic annotation (unreviewed entries).

Sub-pathway: (R)-pantoate from 3-methyl-2-oxobutanoate
Step 2 of 2: 2-dehydropantoate 2-reductase (EC 1.1.1.169). Genes: swp_1149 (B8CKA7)
  (R)-pantoate + NADP(+) = 2-dehydropantoate + NADPH + H(+) [RHEA:16233]
